Phenylalanine, tyrosine and tryptophan biosynthesis - Anopheles darlingi (American malaria mosquito)
KEGG pathway adar00400
Organism: Anopheles darlingi (American malaria mosquito) (Eukaryotes > Animals > Insects > Diptera)
The steps and any description are KEGG's general ones. This genome's genes are matched to them by orthology.
Only part of this genome's gene assignments is listed here.
Class: Metabolism > Amino acid metabolism

## Reactions
* Phenylpyruvate <=> L-Phenylalanine. L-Phenylalanine + 2-Oxoglutarate <=> Phenylpyruvate + L-Glutamate (R00694, EC 2.6.1.1, 2.6.1.5). Catalysed by tyrosine aminotransferase: Tat (125957647); aspartate aminotransferase, cytoplasmic: Got1 (125950152); aspartate aminotransferase, mitochondrial: Got2 (125960205).
* 3-(4-Hydroxyphenyl)pyruvate <=> L-Tyrosine. L-Tyrosine + 2-Oxoglutarate <=> 3-(4-Hydroxyphenyl)pyruvate + L-Glutamate (R00734, EC 2.6.1.1, 2.6.1.5). Catalysed by tyrosine aminotransferase: Tat; aspartate aminotransferase, cytoplasmic: Got1; aspartate aminotransferase, mitochondrial: Got2.
* L-Phenylalanine => L-Tyrosine. Tetrahydrobiopterin + L-Phenylalanine + Oxygen <=> Dihydrobiopterin + L-Tyrosine + H2O (R01795, EC 1.14.16.1). Catalysed by phenylalanine-4-hydroxylase: 125954688.
